Protein modification > peptide maturation > mitochondrion > IMP inner mitochondrial membrane signal peptidase heterodimer > IMP1 component
Chondrus crispus, MapMan bin assignment (Mercator4 X4, Ensembl Plants 39)

Identifier: 18.14.2.1.1
Parent bin: Protein modification > peptide maturation > mitochondrion > IMP inner mitochondrial membrane signal peptidase heterodimer

Genes assigned to this bin (1):
- CHC_T00003013001 (hypothetical protein)
